Pathway: Protein export - Kozakia baliensis
KEGG pathway kba03060
Organism: Kozakia baliensis (Prokaryotes > Bacteria > Alphaproteobacteria > Kozakia)
Projected from a reference pathway through KEGG orthologs, so not all of it need apply to this organism.
Only part of this genome's gene assignments is listed here.
Class: Genetic Information Processing > Folding, sorting and degradation

[Genes]
  ffs (A0U89_02670): signal recognition particle 4.5S RNA [K01983]
  A0U89_02995: preprotein translocase subunit SecA [K03070; EC 7.4.2.8]
  A0U89_11305: preprotein translocase subunit SecE [K03073]
  A0U89_09725: preprotein translocase subunit SecY [K03076]
  A0U89_03315: S26 family signal peptidase [K03100; EC 3.4.21.89]
  A0U89_13295: S26 family signal peptidase [K03100; EC 3.4.21.89]
  A0U89_11680: signal peptidase II [K03101; EC 3.4.23.36]
  A0U89_08520: signal recognition particle protein [K03106; EC 3.6.5.4]
